A KEGG organism pathway
Organism: Paraburkholderia megapolitana (Prokaryotes > Bacteria > Betaproteobacteria > Paraburkholderia)
Projected from a reference pathway through KEGG orthologs, so not all of it need apply to this organism.

## Interactions and regulation (reference wiring, genes placed by orthology)
* Orthophosphate is linked to phoR (relation type not given).
* phoR activates phoB/FNZ07_00570 [phoB] by phosphorylation.
* Potassium cation is linked to FNZ07_18975 [envZ]/FNZ07_23840 [envZ]/FNZ07_31530 [envZ] (relation type not given).
* FNZ07_18975 [envZ]/FNZ07_23840 [envZ]/FNZ07_31530 [envZ] activates ompR group (ompR, FNZ07_16880 [ompR], FNZ07_18970 [ompR], FNZ07_23845 [ompR], FNZ07_31500 [ompR], FNZ07_31525 [ompR]) by phosphorylation.
* Copper is linked to FNZ07_10255 [cusS]/FNZ07_11560 [cusS]/FNZ07_12665 [cusS] (relation type not given).
* FNZ07_10255 [cusS]/FNZ07_11560 [cusS]/FNZ07_12665 [cusS] activates irlR/FNZ07_10250 [cusR]/FNZ07_12670 [cusR] by phosphorylation.
* irlR/FNZ07_10250 [cusR]/FNZ07_12670 [cusR] induces expression of FNZ07_07300 [cusC], FNZ07_07285 [cusF], FNZ07_07295 [cusB] and FNZ07_07290 [cusA].
* L-Noradrenaline/L-Adrenaline activates FNZ07_11185 [qseC].
* FNZ07_11185 [qseC] activates FNZ07_11190 [qseB] by phosphorylation.
* FNZ07_11190 [qseB] induces expression of FNZ07_32810 [fliC], FNZ07_32665 [fliA], motA, flhD and flhC.
* Potassium cation activates FNZ07_19505 [kdpD].
* FNZ07_19505 [kdpD] activates kdpE by phosphorylation.
* kdpE induces expression of kdpA, kdpB and kdpC.
* FNZ07_31990 [tctE] activates FNZ07_31995 [tctD] by phosphorylation.
* FNZ07_24735 [glnD] activates glnK.
* glnK activates FNZ07_25590 [glnL].
* FNZ07_25590 [glnL] activates ntrC by phosphorylation.
* ntrC induces expression of glnA/FNZ07_01320 [glnA]/FNZ07_11810 [glnA].
* Nitrogen is linked to FNZ07_25590 [glnL] and FNZ07_13885 [ntrY] (relation type not given).
* FNZ07_13885 [ntrY] activates FNZ07_13890 [ntrX] by phosphorylation.
* FNZ07_15190 [dctD] induces expression of FNZ07_15180 [dctA].
* FNZ07_00220 [rpoN]/FNZ07_15600 [rpoN] induces expression of FNZ07_30040 [pilA].
* L-Noradrenaline/L-Adrenaline is linked to FNZ07_11185 [qseC] (relation type not given).
* The complex of cheA + FNZ07_14795 [tsr] group (FNZ07_14795 [tsr], FNZ07_18265 [tsr], FNZ07_23985 [tsr], FNZ07_32725 [tsr], FNZ07_17395 [mcp], FNZ07_24185 [mcp], FNZ07_26930 [mcp]) + FNZ07_32730 [cheW] activates cheY/FNZ07_32740 [cheY] and FNZ07_32710 [cheB] by phosphorylation.
* FNZ07_32710 [cheB] inhibits FNZ07_14795 [tsr] group by demethylation.
* FNZ07_32720 [cheR] activates FNZ07_14795 [tsr] group by methylation.
* The complex of FNZ07_05930 [wspA] + FNZ07_05935 [wspB]/FNZ07_05945 [wspD] + FNZ07_05950 [wspE] activates FNZ07_05960 [wspR] and FNZ07_05955 [wspF] by phosphorylation.
* FNZ07_05955 [wspF] inhibits FNZ07_05930 [wspA] by demethylation.
* FNZ07_05960 [wspR] is linked to 3',5'-Cyclic diGMP (relation type not given).
* FNZ07_05940 [wspC] activates FNZ07_05930 [wspA] by methylation.
* FNZ07_14015 [regB] activates FNZ07_14020 [regA] by phosphorylation.
* FNZ07_14020 [regA] induces expression of FNZ07_14355 [CYC]/FNZ07_18620 [CYC], petA, FNZ07_31320 [CYTB], FNZ07_31315 [CYC1], FNZ07_07895 [cydA]/FNZ07_09610 [cydA]/FNZ07_11005 [cydA], cydB and cydX.
* flgM inhibits FNZ07_32665 [fliA].

## Genes
* phoR (FNZ07_26990): phosphate regulon sensor histidine kinase PhoR [K07636; EC 2.7.13.3]
* FNZ07_00570: response regulator transcription factor [K07657]
* phoB (FNZ07_26995): phosphate regulon transcriptional regulatory protein PhoB [K07657]
* pstS (FNZ07_17760): phosphate ABC transporter substrate-binding protein PstS [K02040]
* pstS (FNZ07_27020): phosphate ABC transporter substrate-binding protein PstS [K02040]
* FNZ07_18975: HAMP domain-containing protein [K07638; EC 2.7.13.3]
* FNZ07_23840: HAMP domain-containing protein [K07638; EC 2.7.13.3]
* FNZ07_31530: HAMP domain-containing protein [K07638; EC 2.7.13.3]
* FNZ07_16880: response regulator [K07659]
* FNZ07_18970: response regulator [K07659]
* ompR (FNZ07_22475): two-component system response regulator OmpR [K07659]
* FNZ07_23845: response regulator [K07659]
* FNZ07_31500: response regulator [K07659]
* FNZ07_31525: response regulator [K07659]
* FNZ07_11945: Do family serine endopeptidase [K04771; EC 3.4.21.107]
* FNZ07_27475: DegQ family serine endoprotease [K04771; EC 3.4.21.107]
* FNZ07_29925: DegQ family serine endoprotease [K04771; EC 3.4.21.107]
* FNZ07_05795: efflux RND transporter periplasmic adaptor subunit [K07799]
* FNZ07_11650: efflux RND transporter periplasmic adaptor subunit [K07799]
* FNZ07_20785: MdtA/MuxA family multidrug efflux RND transporter periplasmic adaptor subunit [K07799]
* FNZ07_05800: MMPL family transporter [K07788]
* FNZ07_11655: MMPL family transporter [K07788]
* FNZ07_20780: MdtB/MuxB family multidrug efflux RND transporter permease subunit [K07788]
* FNZ07_05805: MMPL family transporter [K07789]
* FNZ07_11660: MMPL family transporter [K07789]
* FNZ07_20775: MMPL family transporter [K07789]
* FNZ07_23410: nodulation protein [K07789]
* FNZ07_10255: heavy metal sensor histidine kinase [K07644; EC 2.7.13.3]
* FNZ07_11560: heavy metal sensor histidine kinase [K07644; EC 2.7.13.3]
* FNZ07_12665: heavy metal sensor histidine kinase [K07644; EC 2.7.13.3]
* FNZ07_10250: response regulator [K07665]
* irlR (FNZ07_11565): heavy metal response regulator transcription factor IrlR [K07665]
* FNZ07_12670: response regulator [K07665]
* FNZ07_07300: TolC family protein [K07796]
* FNZ07_07285: copper-binding protein [K07810]
* FNZ07_07295: efflux RND transporter periplasmic adaptor subunit [K07798]
* FNZ07_07290: efflux RND transporter permease subunit [K07787]
* uraH (FNZ07_24310): hydroxyisourate hydrolase [K07127; EC 3.5.2.17]
* msrP (FNZ07_31635): protein-methionine-sulfoxide reductase catalytic subunit MsrP [K07147; EC 1.8.-.-]
* msrQ (FNZ07_31630): protein-methionine-sulfoxide reductase heme-binding subunit MsrQ [K17247]
* FNZ07_11185: two-component sensor histidine kinase [K07645; EC 2.7.13.3]
* FNZ07_11190: response regulator [K07666]
* flhD (FNZ07_01655): flagellar transcriptional regulator FlhD [K02403]
* flhD (FNZ07_32760): flagellar transcriptional regulator FlhD [K02403]
* flhC (FNZ07_01660): flagellar transcriptional regulator FlhC [K02402]
* flhC (FNZ07_32755): flagellar transcriptional regulator FlhC [K02402]
* FNZ07_32810: flagellin [K02406]
* FNZ07_32665: RNA polymerase sigma factor FliA [K02405]
* motA (FNZ07_32750): flagellar motor stator protein MotA [K02556]
* FNZ07_19505: DUF4118 domain-containing protein [K07646; EC 2.7.13.3]
* kdpE (FNZ07_19510): two-component system response regulator KdpE [K07667]
* kdpA (FNZ07_19490): potassium-transporting ATPase subunit KdpA [K01546]
* kdpB (FNZ07_19495): potassium-transporting ATPase subunit KdpB [K01547; EC 7.2.2.6]
* kdpC (FNZ07_19500): potassium-transporting ATPase subunit KdpC [K01548]
* FNZ07_31990: sensor histidine kinase [K07649; EC 2.7.13.3]
* FNZ07_31995: response regulator [K07774]
* FNZ07_15350: heme A synthase [K02259; EC 1.17.99.9]
* dnaA (FNZ07_13355): chromosomal replication initiator protein DnaA [K02313]
* ddpX (FNZ07_11375): D-alanyl-D-alanine dipeptidase [K08641; EC 3.4.13.22]
* FNZ07_05325: CoA ester lyase [K01644; EC 4.1.3.34]
* FNZ07_06025: CoA ester lyase [K01644; EC 4.1.3.34]
* FNZ07_19600: NAD-dependent malic enzyme [K00027; EC 1.1.1.38]
* oxlT (FNZ07_02355): oxalate/formate MFS antiporter [K08177]
* FNZ07_15730: response regulator transcription factor [K07687]
* FNZ07_15735: response regulator transcription factor [K07687]
* FNZ07_32130: response regulator [K07687]
* FNZ07_14175: response regulator transcription factor [K07689]
* FNZ07_01440: transporter substrate-binding domain-containing protein [K07679; EC 2.7.13.3]
* FNZ07_08485: beta-lactamase [K01467; EC 3.5.2.6]
* FNZ07_07875: spore coat U domain-containing protein [K27078]
* FNZ07_07890: spore coat protein U domain-containing protein [K27078]
* FNZ07_11760: spore coat protein U domain-containing protein [K27078]
* FNZ07_07880: molecular chaperone [K07346]
* FNZ07_11750: molecular chaperone [K07346]
* FNZ07_07885: fimbrial biogenesis outer membrane usher protein [K07347]
* FNZ07_11745: fimbrial biogenesis outer membrane usher protein [K07347]
* FNZ07_21415: Flp family type IVb pilin [K02651]
* cpaB (FNZ07_21430): Flp pilus assembly protein CpaB [K02279]
* FNZ07_21435: type II and III secretion system protein family protein [K02280]
* FNZ07_21440: fimbrial protein [K02282]
* FNZ07_21445: CpaF family protein [K02283; EC 7.4.2.8]
* FNZ07_21450: type II secretion protein F [K12510]
* FNZ07_21455: type II secretion system F family protein [K12511]
* FNZ07_21460: pilus assembly protein [K27079]
* FNZ07_24735: [protein-PII] uridylyltransferase [K00990; EC 2.7.7.59]
* glnK (FNZ07_18935): P-II family nitrogen regulator [K04751]
* FNZ07_25590: PAS domain-containing sensor histidine kinase [K07708; EC 2.7.13.3]
* ntrC (FNZ07_25585): nitrogen regulation protein NR(I) [K07712]
* FNZ07_01320: glutamine synthetase [K01915; EC 6.3.1.2]
* FNZ07_11810: glutamine synthetase [K01915; EC 6.3.1.2]
* glnA (FNZ07_25595): type I glutamate--ammonia ligase [K01915; EC 6.3.1.2]
* FNZ07_13885: PAS domain-containing sensor histidine kinase [K13598; EC 2.7.13.3]
* FNZ07_13890: response regulator [K13599]
* FNZ07_14915: acetyl-CoA C-acyltransferase [K00626; EC 2.3.1.9]
* FNZ07_21550: acetyl-CoA C-acetyltransferase [K00626; EC 2.3.1.9]
* FNZ07_22330: acetyl-CoA C-acetyltransferase [K00626; EC 2.3.1.9]
* FNZ07_22360: acetyl-CoA C-acyltransferase family protein [K00626; EC 2.3.1.9]
* FNZ07_15190: sigma-54-dependent Fis family transcriptional regulator [K10126]
* FNZ07_15180: dicarboxylate/amino acid:cation symporter [K11103]
* FNZ07_00220: RNA polymerase factor sigma-54 [K03092]
* FNZ07_15600: RNA polymerase factor sigma-54 [K03092]
* FNZ07_30040: pilin [K02650]
* FNZ07_32720: chemotaxis protein CheR [K00575; EC 2.1.1.80]
* FNZ07_17395: chemotaxis protein [K03406]
* FNZ07_24185: methyl-accepting chemotaxis protein [K03406]
* FNZ07_26930: methyl-accepting chemotaxis protein [K03406]
* FNZ07_14795: methyl-accepting chemotaxis protein [K05874]
* FNZ07_18265: HAMP domain-containing protein [K05874]
* FNZ07_23985: HAMP domain-containing protein [K05874]
* FNZ07_32725: HAMP domain-containing protein [K05874]
* FNZ07_32730: chemotaxis protein CheW [K03408]
* cheA (FNZ07_32735): chemotaxis protein CheA [K03407; EC 2.7.13.3]
* cheY (FNZ07_32705): chemotaxis protein CheY [K03413]
* FNZ07_32740: response regulator [K03413]
* FNZ07_32710: chemotaxis response regulator protein-glutamate methylesterase [K03412; EC 3.1.1.61, 3.5.1.44]
* FNZ07_05940: methyltransferase [K13486]
* FNZ07_05930: methyl-accepting chemotaxis protein [K13487]
* FNZ07_05935: purine-binding chemotaxis protein CheW [K13488]
* FNZ07_05945: purine-binding chemotaxis protein CheW [K13489]
* FNZ07_05950: hybrid sensor histidine kinase/response regulator [K13490]
* FNZ07_05955: chemotaxis response regulator protein-glutamate methylesterase [K13491; EC 3.1.1.61]
* FNZ07_05960: PleD family two-component system response regulator [K11444; EC 2.7.7.65]
* FNZ07_18340: TRAP transporter substrate-binding protein [K11688]
* FNZ07_18345: TRAP transporter large permease subunit [K21393]
* FNZ07_16020: amino acid ABC transporter ATP-binding protein [K10004; EC 7.4.2.1]
* gltK (FNZ07_16015): glutamate/aspartate ABC transporter permease GltK [K10002]
* FNZ07_16010: amino acid ABC transporter permease [K10003]
* FNZ07_16005: glutamate/aspartate ABC transporter substrate-binding protein [K10001]
* FNZ07_04775: Crp/Fnr family transcriptional regulator [K10914]
* FNZ07_10060: Crp/Fnr family transcriptional regulator [K10914]
* FNZ07_25670: Crp/Fnr family transcriptional regulator [K10914]
* FNZ07_00805: glutaminase [K01425; EC 3.5.1.2]
* FNZ07_14015: HAMP domain-containing histidine kinase [K15011; EC 2.7.13.3]
* FNZ07_14020: response regulator transcription factor [K15012]
* petA (FNZ07_31325): ubiquinol-cytochrome c reductase iron-sulfur subunit [K00411; EC 7.1.1.8]
* FNZ07_31320: cytochrome bc complex cytochrome b subunit [K00412]
* FNZ07_31315: cytochrome c1 [K00413]
* FNZ07_14355: c-type cytochrome [K08738]
* FNZ07_18620: c-type cytochrome [K08738]
* FNZ07_07895: cytochrome bd-I ubiquinol oxidase subunit CydA [K00425; EC 7.1.1.7]
* FNZ07_09610: cytochrome ubiquinol oxidase subunit I [K00425; EC 7.1.1.7]
* FNZ07_11005: cytochrome ubiquinol oxidase subunit I [K00425; EC 7.1.1.7]
* cydB (FNZ07_07900): cytochrome d ubiquinol oxidase subunit II [K00426; EC 7.1.1.7]
* cydB (FNZ07_09605): cytochrome d ubiquinol oxidase subunit II [K00426; EC 7.1.1.7]
* cydB (FNZ07_11010): cytochrome d ubiquinol oxidase subunit II [K00426; EC 7.1.1.7]
* cydX (FNZ07_07905): cytochrome bd-I oxidase subunit CydX [K00424; EC 7.1.1.7]
* FNZ07_03105: TolC family protein [K12340]
* FNZ07_11065: TolC family protein [K12340]
* FNZ07_21535: TolC family protein [K12340]
* FNZ07_23350: TolC family protein [K12340]
* FNZ07_12640: sugar ABC transporter substrate-binding protein [K01991]
* FNZ07_21735: sugar transporter [K01991]
* FNZ07_22915: exopolysaccharide biosynthesis protein [K01991]
* FNZ07_12635: low molecular weight phosphotyrosine protein phosphatase [K25307; EC 3.1.3.48]
* FNZ07_22910: low molecular weight phosphotyrosine protein phosphatase [K25307; EC 3.1.3.48]
* FNZ07_12630: polysaccharide biosynthesis tyrosine autokinase [K16692; EC 2.7.10.3]
* FNZ07_21730: polysaccharide biosynthesis tyrosine autokinase [K16692; EC 2.7.10.3]
* FNZ07_22920: polysaccharide biosynthesis tyrosine autokinase [K16692; EC 2.7.10.3]
* FNZ07_07920: UDP-N-acetylglucosamine 2-epimerase (non-hydrolyzing) [K01791; EC 5.1.3.14]
* FNZ07_12625: UDP-N-acetylglucosamine 2-epimerase (non-hydrolyzing) [K01791; EC 5.1.3.14]
* wecC (FNZ07_12620): UDP-N-acetyl-D-mannosamine dehydrogenase [K02472; EC 1.1.1.336]
* FNZ07_25910: hypothetical protein [K19666]
* FNZ07_10290: DUF4974 domain-containing protein [K07165]
* FNZ07_12025: DUF4974 domain-containing protein [K07165]
* flgM (FNZ07_32625): flagellar biosynthesis anti-sigma factor FlgM [K02398]

The pathway described above: Two-component system - Paraburkholderia megapolitana
KEGG pathway pmeg02020
Class: Environmental Information Processing > Signal transduction

Two-component signal transduction systems enable bacteria to sense, respond, and adapt to changes in their environment or in their intracellular state. Each two-component system consists of a sensor protein-histidine kinase (HK) and a response regulator (RR). In the prototypical two-component pathway, the sensor HK phosphorylates its own conserved His residue in response to a signal(s) in the environment. Subsequently, the phosphoryl group of HK is transferred onto a specific Asp residue on the RR. The activated RR can then effect changes in cellular physiology, often by regulating gene expression. Two-component pathways thus often enable cells to sense and respond to stimuli by inducing changes in transcription.
